A KEGG organism pathway
Organism: Varanus komodoensis (Komodo dragon) (Eukaryotes > Animals > Reptiles > Squamata)
Genes are placed on KEGG's reference pathway by orthology. The organism may not use every step.

[Interactions and regulation (reference wiring, genes placed by orthology)]
AMFR activates the complex of UBA52 group (UBA52, RPS27A, UBB, 123028712 [RP-L40e]) + MFN1 group (MFN1, MFN2, RHOT1, RHOT2, FKBP8, TOMM70, 123030754 [FKBP8]) by ubiquitination.
SMURF1/SMURF2 activates the complex of UBA52 group + MFN1 group by ubiquitination.
TRAF2/123018020 [TRAF2] activates the complex of UBA52 group + MFN1 group by ubiquitination.
MARCHF5/123027076 [MARCH5] activates the complex of UBA52 group + MFN1 group by ubiquitination.
AMBRA1 activates PINK1 and HUWE1.
PINK1 activates BCL2L1 by phosphorylation.
BCL2L1 inhibits PGAM5.
PGAM5 inhibits FUNDC1 by dephosphorylation.
FUNDC1 binds GABARAP group (GABARAP, GABARAPL2, MAP1LC3B, MAP1LC3A, MAP1LC3C, 123017763 [GABARAP], 123032535 [MAP1LC]).
HUWE1 activates the complex of UBA52 group + MFN1 group by ubiquitination.
The complex of PINK1 + TOMM40/TOMM40L + TOMM70 + TOMM20/TOMM20L + TOMM7 activates SIAH1, ARIH1 and BECN1.
The complex of PINK1 + TOMM40/TOMM40L + TOMM70 + TOMM20/TOMM20L + TOMM7 activates PRKN by phosphorylation.
ARIH1 activates the complex of UBA52 group + MFN1 group by ubiquitination.
SIAH1 activates the complex of UBA52 group + MFN1 group by ubiquitination.
PRKN activates the complex of UBA52 group + MFN1 group by ubiquitination.
PRKN inhibits MFN2.
MFN2 binds OPA1.
MUL1/123025612 [MUL1] activates the complex of UBA52 group + MFN1 group by ubiquitination.
TBK1 activates SQSTM1, CALCOCO2 and OPTN by phosphorylation.
CALCOCO2 binds GABARAP group.
SQSTM1 binds GABARAP group.
OPTN binds GABARAP group.
USP8 activates PRKN.
USP15 inhibits MFN1 group.
MFN1 group binds TAX1BP1, SQSTM1, CALCOCO2, OPTN and NBR1.
TAX1BP1 binds GABARAP group.
NBR1 binds GABARAP group.
USP30 inhibits MFN1 group.
CSNK2A2 group (CSNK2A2, CSNK2A1, CSNK2B, 123035295 [CSNK2A]) inhibits FUNDC1 by phosphorylation.
SRC inhibits FUNDC1 by phosphorylation.
ULK1 activates FUNDC1, BNIP3 and BNIP3L by phosphorylation.
BNIP3L binds GABARAP group.
BNIP3 binds GABARAP group.
EIF2AK3 phosphorylates EIF2S1.
EIF2S1 activates ATF4.
ATF4 induces expression of PRKN.
HRAS group (HRAS, KRAS, NRAS, MRAS, RRAS2, RRAS, 123032158 [KRAS]) indirectly activates HIF1A.
HIF1A induces expression of BNIP3 and BNIP3L.
MAPK10/MAPK8/MAPK9 activates JUN by phosphorylation.
E2F1 induces expression of BNIP3.
RELA represses expression of BNIP3.
BCL2L13 binds GABARAP group.
FKBP8/123030754 [FKBP8] binds GABARAP group.
MUL1/123025612 [MUL1] binds GABARAP group.
SAMM50 binds GABARAP group.
PHB2 binds GABARAP group.
NLRX1 binds GABARAP group.
MTX2/MTX3/MTX1 binds GABARAP group.
FOXO3 activates CITED2.
CITED2 represses expression of BNIP3L.
SP1 induces expression of BNIP3L.
TP53 induces expression of BNIP3L.
RABGEF1 activates RAB5A/RAB5B/RAB5C.
The complex of MON1A/123024017 [MON1] + CCZ1 activates RAB7A/RAB7B/123029978 [RAB7A].
PRKN indirectly activates MITF, TFEB and TFE3.
FIS1 activates TBC1D15/TBC1D17.
TBC1D15/TBC1D17 activates RAB7A/RAB7B/123029978 [RAB7A].

[Genes]
AMBRA1 (123026362): activating molecule in BECN1-regulated autophagy protein 1 isoform X1 [K17985]
PINK1 (123034733): serine/threonine-protein kinase PINK1, mitochondrial [K05688; EC 2.7.11.1]
TOMM7 (123033862): mitochondrial import receptor subunit TOM7 homolog [K17771]
TOMM40 (123026010): mitochondrial import receptor subunit TOM40 homolog [K11518]
TOMM40L (123032698): mitochondrial import receptor subunit TOM40B isoform X1 [K11518]
TOMM20 (123018279): mitochondrial import receptor subunit TOM20 homolog [K17770]
TOMM20L (123026522): TOMM20-like protein 1 [K17770]
TOMM70 (123029568): mitochondrial import receptor subunit TOM70 isoform X1 [K17768]
PRKN (123019079): E3 ubiquitin-protein ligase parkin [K04556; EC 2.3.2.31]
MARCHF5 (123018502): E3 ubiquitin-protein ligase MARCHF5 isoform X1 [K10660; EC 2.3.2.27]
123027076: E3 ubiquitin-protein ligase MARCHF5-like isoform X1 [K10660; EC 2.3.2.27]
123018020: TNF receptor-associated factor 2-like [K03173; EC 2.3.2.27]
TRAF2 (123028318): TNF receptor-associated factor 2 isoform X1 [K03173; EC 2.3.2.27]
SMURF1 (123024935): E3 ubiquitin-protein ligase SMURF1 isoform X1 [K04678; EC 2.3.2.26]
SMURF2 (123033136): E3 ubiquitin-protein ligase SMURF2 [K04678; EC 2.3.2.26]
AMFR (123025397): E3 ubiquitin-protein ligase AMFR [K10636; EC 2.3.2.36]
123025612: mitochondrial ubiquitin ligase activator of nfkb 1-A-like isoform X1 [K15688; EC 2.3.2.27]
MUL1 (123034740): mitochondrial ubiquitin ligase activator of NFKB 1 [K15688; EC 2.3.2.27]
HUWE1 (123030013): E3 ubiquitin-protein ligase HUWE1 isoform X1 [K10592; EC 2.3.2.26]
SIAH1 (123022430): E3 ubiquitin-protein ligase SIAH1 isoform X1 [K04506; EC 2.3.2.27]
ARIH1 (123033714): E3 ubiquitin-protein ligase ARIH1 isoform X1 [K11968; EC 2.3.2.31]
MFN1 (123025646): mitofusin-1 [K21356; EC 3.6.5.-]
MFN2 (123031024): mitofusin-2 [K06030; EC 3.6.5.-]
RHOT1 (123019300): mitochondrial Rho GTPase 1 isoform X1 [K07870; EC 3.6.5.-]
RHOT2 (123025113): mitochondrial Rho GTPase 2 isoform X1 [K07871; EC 3.6.5.-]
123028712: ubiquitin [K02927]
UBA52 (123036633): ubiquitin-60S ribosomal protein L40 [K02927]
RPS27A (123023027): ubiquitin-40S ribosomal protein S27a [K02977]
UBB (123023436): polyubiquitin-B [K08770]
TAX1BP1 (123033822): tax1-binding protein 1 isoform X1 [K21347]
SQSTM1 (123035814): sequestosome-1 isoform X1 [K14381]
CALCOCO2 (123030560): calcium-binding and coiled-coil domain-containing protein 2 [K21348]
OPTN (123020036): optineurin isoform X1 [K19946]
NBR1 (123017367): next to BRCA1 gene 1 protein isoform X1 [K17987]
TBK1 (123019877): serine/threonine-protein kinase TBK1 isoform X1 [K05410; EC 2.7.11.10]
GABARAP (123016608): gamma-aminobutyric acid receptor-associated protein [K08341]
123017763: gamma-aminobutyric acid receptor-associated protein-like 1 isoform X1 [K08341]
GABARAPL2 (123022214): gamma-aminobutyric acid receptor-associated protein-like 2 isoform X1 [K08341]
MAP1LC3B (123022334): microtubule-associated proteins 1A/1B light chain 3B [K10435]
MAP1LC3A (123031962): microtubule-associated proteins 1A/1B light chain 3A [K10435]
MAP1LC3C (123032509): microtubule-associated proteins 1A/1B light chain 3C [K10435]
123032535: microtubule-associated proteins 1A/1B light chain 3C-like [K10435]
BECN1 (123017376): beclin-1 isoform X1 [K08334]
USP8 (123027611): ubiquitin carboxyl-terminal hydrolase 8 isoform X1 [K11839; EC 3.4.19.12]
USP15 (123019818): ubiquitin carboxyl-terminal hydrolase 15 isoform X1 [K21343; EC 3.4.19.12]
USP30 (123028653): ubiquitin carboxyl-terminal hydrolase 30 isoform X1 [K11851; EC 3.4.19.12]
BCL2L1 (123036080): bcl-2-like protein 1 [K04570]
PGAM5 (123028763): serine/threonine-protein phosphatase PGAM5, mitochondrial isoform X1 [K15637; EC 3.1.3.16]
CSNK2A2 (123025410): casein kinase II subunit alpha' isoform X1 [K03097; EC 2.7.11.1]
123035295: casein kinase II subunit alpha-like isoform X1 [K03097; EC 2.7.11.1]
CSNK2A1 (123036102): casein kinase II subunit alpha [K03097; EC 2.7.11.1]
CSNK2B (123018007): casein kinase II subunit beta [K03115]
SRC (123028432): proto-oncogene tyrosine-protein kinase Src isoform X1 [K05704; EC 2.7.10.2]
ULK1 (123028694): serine/threonine-protein kinase ULK1 isoform X1 [K21357; EC 2.7.11.1]
FUNDC1 (123029587): FUN14 domain-containing protein 1 [K17986]
BNIP3 (123018519): BCL2/adenovirus E1B 19 kDa protein-interacting protein 3 [K15464]
BNIP3L (123027093): BCL2/adenovirus E1B 19 kDa protein-interacting protein 3-like [K15465]
BCL2L13 (123036028): bcl-2-like protein 13 [K15485]
123030754: peptidyl-prolyl cis-trans isomerase FKBP8-like [K09574; EC 5.2.1.8]
FKBP8 (123036643): peptidyl-prolyl cis-trans isomerase FKBP8 [K09574; EC 5.2.1.8]
SAMM50 (123033932): sorting and assembly machinery component 50 homolog isoform X1 [K07277]
PHB2 (123033179): prohibitin-2 [K17081]
NLRX1 (123028082): NLR family member X1 isoform X1 [K12653]
MTX2 (123021830): metaxin-2 [K17776]
MTX3 (123031628): metaxin-3 isoform X1 [K17776]
MTX1 (123032638): metaxin-1 [K17776]
EIF2AK3 (123031874): eukaryotic translation initiation factor 2-alpha kinase 3 isoform X1 [K08860; EC 2.7.11.1]
EIF2S1 (123026842): eukaryotic translation initiation factor 2 subunit 1 [K03237]
ATF4 (123036185): cyclic AMP-dependent transcription factor ATF-4 [K04374]
MAPK10 (123022757): mitogen-activated protein kinase 10 isoform X1 [K04440; EC 2.7.11.24]
MAPK8 (123032363): mitogen-activated protein kinase 8 isoform X1 [K04440; EC 2.7.11.24]
MAPK9 (123035762): mitogen-activated protein kinase 9 isoform X1 [K04440; EC 2.7.11.24]
JUN (123023503): transcription factor AP-1 [K04448]
RELA (123032554): transcription factor p65 isoform X1 [K04735]
HRAS (123021252): GTPase HRas isoform X1 [K02833]
KRAS (123022284): GTPase KRas isoform X1 [K07827]
123032158: GTPase HRas-like [K07827]
NRAS (123032138): GTPase NRas isoform X1 [K07828]
MRAS (123027312): ras-related protein M-Ras [K07831]
RRAS2 (123021140): ras-related protein R-Ras2 isoform X1 [K07830]
RRAS (123030473): ras-related protein R-Ras [K07830]
E2F1 (123032002): transcription factor E2F1 isoform X1 [K17454]
HIF1A (123026467): hypoxia-inducible factor 1-alpha [K08268]
SP1 (123029773): transcription factor Sp1 isoform X1 [K04684]
TP53 (123016682): cellular tumor antigen p53 isoform X1 [K04451]
FOXO3 (123021775): forkhead box protein O3 [K09408]
CITED2 (123020095): cbp/p300-interacting transactivator 2 [K21361]
MITF (123034468): microphthalmia-associated transcription factor isoform X1 [K09455]
TFEB (123030804): transcription factor EB [K15590]
TFE3 (123024055): transcription factor E3 [K09105]
RABGEF1 (123036719): rab5 GDP/GTP exchange factor isoform X1 [K20131]
RAB5A (123033046): ras-related protein Rab-5A [K07887]
RAB5B (123033088): ras-related protein Rab-5B [K07888]
RAB5C (123030672): ras-related protein Rab-5C [K07889]
123024017: vacuolar fusion protein MON1 homolog B-like [K20195]
MON1A (123034051): vacuolar fusion protein MON1 homolog A isoform X1 [K20195]
CCZ1 (123025115): vacuolar fusion protein CCZ1 homolog isoform X1 [K27045]
123029978: ras-related protein Rab-7a-like [K07897; EC 3.6.5.2]
RAB7A (123034341): ras-related protein Rab-7a [K07897; EC 3.6.5.2]
RAB7B (123031334): ras-related protein Rab-7b isoform X1 [K07898]
TBC1D15 (123033285): TBC1 domain family member 15 isoform X1 [K20168]
TBC1D17 (123032113): TBC1 domain family member 17 isoform X1 [K19945]
FIS1 (123018931): mitochondrial fission 1 protein [K17969]
ATG9B (123019551): autophagy-related protein 9B isoform X1 [K17907]
ATG9A (123027423): autophagy-related protein 9A isoform X1 [K17907]
OPA1 (123018774): dynamin-like 120 kDa protein, mitochondrial isoform X1 [K17079; EC 3.6.5.5]
VCP (123030207): transitional endoplasmic reticulum ATPase [K13525]
123035445: transitional endoplasmic reticulum ATPase-like [K13525]

Name of this pathway: Mitophagy - animal - Varanus komodoensis (Komodo dragon)
KEGG pathway vko04137
Class: Cellular Processes > Transport and catabolism

Mitochondria act as the energy powerhouse of the cell, and are essential for eukaryotic cells to grow and function normally. However, deleterious byproducts of oxidative phosphorylation process called reactive oxidative species (ROS) lead to mitochondrial dysfunction. If the damage is too excessive to be repaired, such mitochondria are selectively recognized and targeted for degradation by a specific mode of autophagy, termed mitophagy. The loss of the mitochondrial membrane potential can induce mitophagy, involving the kinase PINK1 and the E3 ligase Parkin. PINK1 serves as the sensor for the mitochondrial depolarization and recruits Parkin, followed by ubiquitin-dependent recruitment of mitophagy receptors. There are also several PINK1/Parkin-independent mitophagy pathways, in which a group of LIR-containing receptors are required in response to different stimuli. Mitophagy contributes to the maintenance of a healthy mitochondrial network and the prevention of programmed cell death.
